Phosphatidylglycerol biosynthesis in Bulleidia extructa W1219

Class: Phospholipid metabolism. Proteins placed by automatic annotation (unreviewed entries).

Sub-pathway: phosphatidylglycerol from CDP-diacylglycerol
Step 1 of 2: CDP-diacylglycerol--glycerol-3-phosphate 1-phosphatidyltransferase (EC 2.7.8.5). Genes: pgsA (HMPREF9013_0769, D2MM01)
  a CDP-1,2-diacyl-sn-glycerol + sn-glycerol 3-phosphate = a 1,2-diacyl-sn-glycero-3-phospho-(1'-sn-glycero-3'-phosphate) + CMP + H(+) [RHEA:12593]
